# Vesicle trafficking > post-Golgi trafficking > target membrane fusion > membrane fusion complexes > Qbc-type SNARE components

Organism: Olea europaea
Source: MapMan bin assignment (PLAZA 5.0)

Vesicle trafficking > post-Golgi trafficking > target membrane fusion > membrane fusion complexes > Qbc-type SNARE components > SNAP25-group component (4):
- Oeu014396.2
- Oeu016224.1
- Oeu016752.1
- Oeu042730.1

Identifier: 22.3.5.1.3
Parent bin: Vesicle trafficking > post-Golgi trafficking > target membrane fusion > membrane fusion complexes
Child terms with annotated genes: Vesicle trafficking > post-Golgi trafficking > target membrane fusion > membrane fusion complexes > Qbc-type SNARE components > SNAP25-group component (4)
